Organism: Pseudosporangium ferrugineum. Proteins placed by automatic annotation (unreviewed entries).

Sub-pathway: cob(II)yrinate a,c-diamide from precorrin-2 (aerobic route)
Step 9 of 10: hydrogenobyrinic acid a,c-diamide synthase (glutamine-hydrolyzing) (EC 6.3.5.9). Genes: cobB (CLV70_101834, A0A2T0SJU6)
  hydrogenobyrinate + 2 L-glutamine + 2 ATP + 2 H2O = hydrogenobyrinate a,c-diamide + 2 L-glutamate + 2 ADP + 2 phosphate + 2 H(+) [RHEA:12544]

Sub-pathway: adenosylcobalamin from cob(II)yrinate a,c-diamide
Step 2 of 7: corrinoid adenosyltransferase (EC 2.5.1.17). Genes: CLV70_103245 (A0A2T0SD47)
  2 cob(II)alamin + reduced [electron-transfer flavoprotein] + 2 ATP = 2 adenosylcob(III)alamin + 2 triphosphate + oxidized [electron-transfer flavoprotein] + 3 H(+) [RHEA:28671]
  2 cob(II)yrinate a,c diamide + reduced [electron-transfer flavoprotein] + 2 ATP = 2 adenosylcob(III)yrinate a,c-diamide + 2 triphosphate + oxidized [electron-transfer flavoprotein] + 3 H(+) [RHEA:11528]
Step 5 of 7: adenosylcobinamide-phosphate guanylyltransferase (EC 2.7.7.62); adenosylcobinamide kinase (EC 2.7.1.156). Genes: CLV70_105373 (A0A2T0SA59)
  adenosylcob(III)inamide phosphate + GTP + H(+) = adenosylcob(III)inamide-GDP + diphosphate [RHEA:22712]
  adenosylcob(III)inamide + ATP = adenosylcob(III)inamide phosphate + ADP + H(+) [RHEA:15769]
  adenosylcob(III)inamide + GTP = adenosylcob(III)inamide phosphate + GDP + H(+) [RHEA:15765]
Step 7 of 7: adenosylcobinamide-GDP ribazoletransferase (EC 2.7.8.26). Genes: cobS (CLV70_105374, A0A2T0S9V2)
  alpha-ribazole + adenosylcob(III)inamide-GDP = adenosylcob(III)alamin + GMP + H(+) [RHEA:16049]
  alpha-ribazole 5'-phosphate + adenosylcob(III)inamide-GDP = adenosylcob(III)alamin 5'-phosphate + GMP + H(+) [RHEA:23560]

Not placed at a step:
Other members. Genes: cobD (CLV70_12676, A0A2T0RFU1), cobQ (CLV70_12675, A0A2T0RFW4), CLV70_116149 (A0A2T0RNX0), CLV70_116148 (A0A2T0RP10), CLV70_116151 (A0A2T0RP17), CLV70_116147 (A0A2T0RP27), CLV70_116150 (A0A2T0RP43)

Pathway: adenosylcobalamin biosynthesis (cofactor biosynthesis) in Pseudosporangium ferrugineum.
